Glycine, serine and threonine metabolism - Cellulosimicrobium cellulans
KEGG pathway cceu00260
Organism: Cellulosimicrobium cellulans (Prokaryotes > Bacteria > Actinomycetota > Cellulosimicrobium)
The steps and any description are KEGG's general ones. This genome's genes are matched to them by orthology.
Class: Metabolism > Amino acid metabolism

[Threonine biosynthesis, aspartate => homoserine => threonine (module M00018, complete in this genome)]
1. L-Aspartate => 4-Phospho-L-aspartate. ATP + L-Aspartate <=> ADP + 4-Phospho-L-aspartate (R00480, EC 2.7.2.4). Catalysed by aspartate kinase: CBR64_04705.
2. 4-Phospho-L-aspartate => L-Aspartate 4-semialdehyde. L-Aspartate 4-semialdehyde + Orthophosphate + NADP+ <=> 4-Phospho-L-aspartate + NADPH + H+ (R02291, EC 1.2.1.11). Catalysed by aspartate-semialdehyde dehydrogenase: CBR64_04700.
3. L-Aspartate 4-semialdehyde <=> L-Homoserine. L-Homoserine + NAD+ <=> L-Aspartate 4-semialdehyde + NADH + H+ (R01773, EC 1.1.1.3). Catalysed by homoserine dehydrogenase: CBR64_02005. Alternatively: L-Homoserine + NADP+ <=> L-Aspartate 4-semialdehyde + NADPH + H+ (R01775, EC 1.1.1.3). Catalysed by homoserine dehydrogenase: CBR64_02005.
4. L-Homoserine => O-Phospho-L-homoserine. ATP + L-Homoserine <=> ADP + O-Phospho-L-homoserine (R01771, EC 2.7.1.39). Catalysed by homoserine kinase: CBR64_01995.
5. O-Phospho-L-homoserine => L-Threonine. O-Phospho-L-homoserine + H2O <=> L-Threonine + Orthophosphate (R01466, EC 4.2.3.1). Catalysed by threonine synthase: CBR64_02000.

[Serine biosynthesis, glycerate-3P => serine (module M00020, complete in this genome)]
1. 3-Phospho-D-glycerate <=> 3-Phosphonooxypyruvate. 3-Phospho-D-glycerate + NAD+ <=> 3-Phosphonooxypyruvate + NADH + H+ (R01513, EC 1.1.1.95). Catalysed by D-3-phosphoglycerate dehydrogenase / 2-oxoglutarate reductase: CBR64_12635, CBR64_16785.
2. 3-Phosphonooxypyruvate <=> O-Phospho-L-serine. O-Phospho-L-serine + 2-Oxoglutarate <=> 3-Phosphonooxypyruvate + L-Glutamate (R04173, EC 2.6.1.52). Catalysed by phosphoserine aminotransferase: CBR64_03645.
3. O-Phospho-L-serine => L-Serine. O-Phospho-L-serine + H2O <=> L-Serine + Orthophosphate (R00582, EC 3.1.3.3). Catalysed by phosphoserine phosphatase: CBR64_19965.

[Betaine degradation, bacteria, betaine => pyruvate (module M00975, partly present)]
1. Betaine => N,N-Dimethylglycine. Reaction R13016. No gene is listed for this step.
2. N,N-Dimethylglycine => Sarcosine. Reaction R01564 or R01565 or R13028. No gene is listed for this step.
3. Sarcosine => Glycine. Sarcosine + H2O + Oxygen <=> Glycine + Formaldehyde + Hydrogen peroxide (R00610, EC 1.5.3.1). Catalysed by sarcosine oxidase: CBR64_11165.
4. Glycine <=> L-Serine. 5,10-Methylenetetrahydrofolate + Glycine + H2O <=> Tetrahydrofolate + L-Serine (R00945, EC 2.1.2.1). Catalysed by glycine hydroxymethyltransferase: CBR64_14220.
5. L-Serine => Pyruvate. L-Serine <=> Pyruvate + Ammonia (R00220, EC 4.3.1.19). Catalysed by threonine dehydratase: CBR64_02795, CBR64_18630.

[Glycine cleavage system (module M00621, partly present)]
1. Glycine + Lipoylprotein => [Protein]-S8-aminomethyldihydrolipoyllysine + CO2. Reaction R03425. No gene is listed for this step.
2. [Protein]-S8-aminomethyldihydrolipoyllysine + Tetrahydrofolate <=> Dihydrolipoylprotein + 5,10-Methylenetetrahydrofolate + Ammonia (R04125, EC 2.1.2.10). Catalysed by glycine cleavage system T protein (aminomethyltransferase): CBR64_08100.
3. Dihydrolipoylprotein => Lipoylprotein. Dihydrolipoylprotein + NAD+ <=> Lipoylprotein + NADH + H+ (R03815, EC 1.8.1.4). Catalysed by dihydrolipoyl dehydrogenase: CBR64_01005, CBR64_20350.
4. From the substrate of step 2: Glycine + Tetrahydrofolate => Ammonia + 5,10-Methylenetetrahydrofolate. Glycine + Tetrahydrofolate + NAD+ <=> 5,10-Methylenetetrahydrofolate + Ammonia + CO2 + NADH + H+ (R01221, EC 1.4.1.27). Catalysed by dihydrolipoyl dehydrogenase: CBR64_01005, CBR64_20350; glycine cleavage system T protein (aminomethyltransferase): CBR64_08100; glycine cleavage system H protein: CBR64_08105.

[Further reactions]
* L-Serine + L-Homocysteine => L-Cystathionine. L-Serine + L-Homocysteine <=> L-Cystathionine + H2O (R01290, EC 4.2.1.22). Catalysed by cystathionine beta-synthase: CBR64_11265, CBR64_02900.
* L-2,4-Diaminobutanoate => 1,3-Diaminopropane. L-2,4-Diaminobutanoate <=> 1,3-Diaminopropane + CO2 (R07650, EC 4.1.1.86). Catalysed by L-2,4-diaminobutyrate decarboxylase: CBR64_18700.
* L-Threonine <=> Glycine. L-Threonine <=> Glycine + Acetaldehyde (R00751, EC 4.1.2.48). Catalysed by threonine aldolase: CBR64_06165.
* Aminoacetone => Methylglyoxal. Aminoacetone + H2O + Oxygen <=> Methylglyoxal + Ammonia + Hydrogen peroxide (R02529, EC 1.4.3.4). Catalysed by monoamine oxidase: CBR64_13805.
* Glycine <=> L-Allothreonine. L-Allothreonine <=> Glycine + Acetaldehyde (R06171, EC 4.1.2.48). Catalysed by threonine aldolase: CBR64_06165.
* L-Threonine => 2-Oxobutanoate. L-Threonine <=> 2-Oxobutanoate + Ammonia (R00996, EC 4.3.1.19). Catalysed by threonine dehydratase: CBR64_02795, CBR64_18630.
* L-Serine => L-Cysteine. L-Serine + Hydrogen sulfide <=> L-Cysteine + H2O (R00891, EC 4.2.1.22). Catalysed by cystathionine beta-synthase: CBR64_11265, CBR64_02900.
* L-Serine => L-Tryptophan. L-Serine + Indoleglycerol phosphate <=> L-Tryptophan + D-Glyceraldehyde 3-phosphate + H2O (R02722, EC 4.2.1.20). Catalysed by tryptophan synthase alpha chain: CBR64_19300; tryptophan synthase beta chain: CBR64_19305; tryptophan synthase beta chain: CBR64_15675.
* D-Glycerate => 2-Phospho-D-glycerate. D-Glycerate + ATP <=> 2-Phospho-D-glycerate + ADP (R08572, EC 2.7.1.165). Catalysed by glycerate 2-kinase: CBR64_02745, CBR64_20250.
* 2-Phospho-D-glycerate <=> 3-Phospho-D-glycerate (R01518, EC 5.4.2.11). Catalysed by 2,3-bisphosphoglycerate-dependent phosphoglycerate mutase: CBR64_04015, CBR64_08985; 2,3-bisphosphoglycerate-dependent phosphoglycerate mutase: CBR64_06010.

[Modules complete in this genome]
* Serine biosynthesis, glycerate-3P => serine (M00020)
* Threonine biosynthesis, aspartate => homoserine => threonine (M00018)
